# SNARE interactions in vesicular transport - Plasmodium malariae
KEGG pathway pmal04130
Organism: Plasmodium malariae (Eukaryotes > Protists > Alveolates > Apicomplexans)
Derived from the reference map by orthology, which does not show that the pathway is active here.
Class: Genetic Information Processing > Folding, sorting and degradation

## Interactions and regulation (reference wiring, genes placed by orthology)
PMUG01_08027200 [BET1] activates the complex of SEC22 + PMUG01_12032600 [STX5].

## Genes
PMUG01_04021600: syntaxin, Qa-SNARE family, putative [K08486]
PMUG01_14076200: syntaxin, Qa-SNARE family, putative [K08489]
PMUG01_12032600: syntaxin, Qa-SNARE family, putative [K08490]
PMUG01_12064500: SNARE protein, putative [K08500]
PMUG01_08027200: conserved Plasmodium protein, unknown function [K08504]
PMUG01_05019400: SNARE protein, putative [K08515]
PMUG01_07022200: prenylated protein, putative [K08516]
YKT6.2 (PMUG01_12040000): SNARE protein, putative [K08516]
SEC22 (PMUG01_08036000): protein transport protein SEC22, putative [K08517]
